A KEGG organism pathway
Organism: Candidatus Thiothrix sulfatifontis (Prokaryotes > Bacteria > other Gammaproteobacteria > Thiothrix)
Projected from a reference pathway through KEGG orthologs, so not all of it need apply to this organism.
Only part of this genome's gene assignments is listed here.

## Reaction sequence 1 (genes listed for only part of it)
Step 1: Nitrate => Nitrite. Reaction R00791 or R00794 or R00796 or R00798.
Step 2: Nitrite => Ammonia. Ammonia + 3 NAD+ + 2 H2O <=> Nitrite + 3 NADH + 3 H+ (R00787, EC 1.7.1.4). Catalysed by nitrite reductase [NAD(P)H] small subunit: nirD (L3K52_06750); nitrite reductase [NAD(P)H] large subunit: nirB (L3K52_06745). Alternatively: Ammonia + 3 NADP+ + 2 H2O <=> Nitrite + 3 NADPH + 3 H+ (R00789, EC 1.7.1.4). Catalysed by nitrite reductase [NAD(P)H] small subunit: nirD; nitrite reductase [NAD(P)H] large subunit: nirB.

## Further reactions
- L-Glutamate <=> Ammonia. L-Glutamate + NADP+ + H2O <=> 2-Oxoglutarate + Ammonia + NADPH + H+ (R00248, EC 1.4.1.13, 1.4.1.4). Catalysed by glutamate dehydrogenase (NADP+): gdhA (L3K52_00280); glutamate synthase (NADPH) large chain: gltB (L3K52_15405).
- L-Glutamine => L-Glutamate. 2 L-Glutamate + NADP+ <=> L-Glutamine + 2-Oxoglutarate + NADPH + H+ (R00114, EC 1.4.1.13). Catalysed by glutamate synthase (NADPH) large chain: gltB.

## Other genes on the map
- ntrB (L3K52_06915): nitrate/nitrite transport system permease protein [K15577]

This pathway is Nitrogen metabolism - Candidatus Thiothrix sulfatifontis.
KEGG pathway tsj00910
Class: Metabolism > Energy metabolism

The biological process of the nitrogen cycle is a complex interplay among different microorganisms catalyzing different reactions, where nitrogen is found in various oxidation states ranging from +5 in nitrate to -3 in ammonia. The core nitrogen cycle involves four reduction pathways and two oxidation pathways. Nitrogen fixation is the process of reducing atmospheric molecular nitrogen to ammonia, a biologically useful reduced form incorporated into amino acids and other vital compounds. The ability of fixing atmospheric nitrogen by the nitrogenase enzyme complex is present in restricted prokaryotes (diazotrophs). The other reduction pathways are assimilatory nitrate reduction and dissimilatory nitrate reduction both for conversion to ammonia, and denitrification. Denitrification is a respiration in which nitrate or nitrite is reduced as a terminal electron acceptor under low oxygen or anoxic conditions, producing gaseous nitrogen compounds (N2, NO and N2O) to the atmosphere. The two oxidation pathways are nitrification and anaerobic ammonium oxidation (anammox). Nitrification is the oxidation of ammonia (NH3) with oxygen into nitrite followed by the oxidation of nitrite into nitrate. The first step is performed by ammonia-oxidizing microorganisms (e.g., Nitrosomonas and Nitrosococcus) and the second step by nitrite-oxidizing microorganisms (e.g., Nitrobacter). Anammox is a biochemical process of oxidizing ammonium (NH4+) into dinitrogen gas (N2) using nitrite as an electron acceptor. It occurs in the anammoxosome, a membrane bound compartment inside the cytoplasm, of anammox bacteria (e.g., Planctomycetes).

## Modules complete in this genome
- Assimilatory nitrate reduction, nitrate => ammonia (M00531)
